# Lipid metabolism > lipid degradation > triacylglycerol lipase activities

Organism: Calamus simplicifolius
Source: MapMan bin assignment (PLAZA 5.0)

Lipid metabolism > lipid degradation > triacylglycerol lipase activities > monoacylglycerol lipase (5):
CALSI_Maker00033416, CALSI_Maker00049272, CALSI_Maker00033568, CALSI_Maker00040972, CALSI_Maker00049333

Lipid metabolism > lipid degradation > triacylglycerol lipase activities > diacyl-/triacylglycerol lipase activities (29):
CALSI_Maker00000692, CALSI_Maker00001478, CALSI_Maker00001864, CALSI_Maker00002330, CALSI_Maker00003435, CALSI_Maker00006903, CALSI_Maker00011028, CALSI_Maker00011210, CALSI_Maker00013232, CALSI_Maker00016978, CALSI_Maker00018112, CALSI_Maker00019389, CALSI_Maker00020072, CALSI_Maker00022393, CALSI_Maker00023995, CALSI_Maker00025576, CALSI_Maker00030414, CALSI_Maker00032365, CALSI_Maker00033967, CALSI_Maker00037609, CALSI_Maker00038537, CALSI_Maker00038538, CALSI_Maker00038914, CALSI_Maker00039760, CALSI_Maker00044346,
CALSI_Maker00044350, CALSI_Maker00046629, CALSI_Maker00047058, CALSI_Maker00047708

Identifier: 5.7.1
Parent bin: Lipid metabolism > lipid degradation
Child terms with annotated genes: Lipid metabolism > lipid degradation > triacylglycerol lipase activities > monoacylglycerol lipase (5); Lipid metabolism > lipid degradation > triacylglycerol lipase activities > diacyl-/triacylglycerol lipase activities (29)
